Menaquinone biosynthesis in Aeromicrobium marinum DSM 15272

Class: Quinol/quinone metabolism. Proteins placed by automatic annotation (unreviewed entries).

Sub-pathway: menaquinol from 1,4-dihydroxy-2-naphthoate
Step 1 of 2: 1,4-dihydroxy-2-naphthoate polyprenyltransferase (EC 2.5.1.74). Genes: menA (HMPREF0063_12625, E2SF16)
  an all-trans-polyprenyl diphosphate + 1,4-dihydroxy-2-naphthoate + H(+) = a 2-demethylmenaquinol + CO2 + diphosphate [RHEA:26478]
Step 2 of 2: demethylmenaquinone methyltransferase (EC 2.1.1.163). Genes: menG (HMPREF0063_12637, E2SF28)
  a 2-demethylmenaquinol + S-adenosyl-L-methionine = a menaquinol + S-adenosyl-L-homocysteine + H(+) [RHEA:42640]

Not placed at a step:
Member: o-succinylbenzoate synthase (EC 4.2.1.113). Genes: menC (HMPREF0063_12631, E2SF22)
  (1R,6R)-6-hydroxy-2-succinyl-cyclohexa-2,4-diene-1-carboxylate = 2-succinylbenzoate + H2O [RHEA:10196]
Member: 2-succinyl-5-enolpyruvyl-6-hydroxy-3-cyclohexene-1-carboxylic-acid synthase (EC 2.2.1.9). Genes: menD (HMPREF0063_12632, E2SF23)
  isochorismate + 2-oxoglutarate + H(+) = 5-enolpyruvoyl-6-hydroxy-2-succinyl-cyclohex-3-ene-1-carboxylate + CO2 [RHEA:25593]
Member: 1,4-dihydroxy-2-naphthoyl-CoA synthase (EC 4.1.3.36). Genes: menB (HMPREF0063_10277, E2S8C0)
  2-succinylbenzoyl-CoA + H(+) = 1,4-dihydroxy-2-naphthoyl-CoA + H2O [RHEA:26562]
